Protein translocation > nucleus > nucleocytoplasmic transport > cargo receptor activities > export karyopherin (XPO1)
Ceratophyllum demersum, MapMan bin assignment (PLAZA 5.0)

Identifier: 23.5.1.2.9
Parent bin: Protein translocation > nucleus > nucleocytoplasmic transport > cargo receptor activities

Genes assigned to this bin (2):
- CDE04G3264
- CDE06G2087
